Isopentenyl diphosphate biosynthesis via mevalonate pathway in Folsomia candida

Class: Isoprenoid biosynthesis. Proteins placed by automatic annotation (unreviewed entries).

Other members. Genes: Fcan01_02824 (A0A226EXV6)
